# Folate transport and metabolism - Saccharopolyspora sp. ASAGF58
KEGG pathway sacg04981
Organism: Saccharopolyspora sp. ASAGF58 (Prokaryotes > Bacteria > Actinomycetota > Saccharopolyspora)
The steps and any description are KEGG's general ones. This genome's genes are matched to them by orthology.
Class: Organismal Systems > Digestive system

Genes:
* FDZ84_15500: 5-formyltetrahydrofolate cyclo-ligase [K01934; EC 6.3.3.2]
* FDZ84_29385: 5-formyltetrahydrofolate cyclo-ligase [K01934; EC 6.3.3.2]
* FDZ84_03765: serine hydroxymethyltransferase [K00600; EC 2.1.2.1]
* mmuM (FDZ84_20785): homocysteine S-methyltransferase [K00547; EC 2.1.1.10]
* metH (FDZ84_02035): methionine synthase [K00548; EC 2.1.1.13]
* metH (FDZ84_36190): methionine synthase [K00548; EC 2.1.1.13]
